Organism: Cardamine hirsuta
Source: MapMan bin assignment (PLAZA 5.0)

Genes assigned to this bin (9):
CARHR124230, CARHR138300, CARHR172560, CARHR137090, CARHR092730, CARHR037840, CARHR142420, CARHR169730, CARHR006380

MapMan bin: Protein modification > phosphorylation > TKL protein kinase superfamily > RLCK-VIII receptor-like protein kinase families > receptor-like protein kinase (RLCK-VIII)
Identifier: 18.4.1.38.1
Parent bin: Protein modification > phosphorylation > TKL protein kinase superfamily > RLCK-VIII receptor-like protein kinase families
